Methionine Metabolism in Methylobacterium nodulans ORS 2060
Subsystem of EMBL GEMs Methylobacterium nodulans ORS 2060, a genome-scale metabolic model of Methylobacterium nodulans ORS 2060. It holds 17 reactions and 19 genes.
The model file names no subsystems; reactions are grouped by the subsystem or pathway that their identifiers have in BiGG, VMH, KEGG or MetaCyc, so a group may be only a fragment of its pathway.

reaction | equation | compartment | EC | gene rule | PMID
HSERTA: Homoserine O trans acetylase | Acetyl-CoA + L-Homoserine <=> CoA + O Acetyl L homoserine | cytosol | 2.3.1.31 | WP_015931290.1 or (WP_015927464.1 and WP_050783483.1) | -
AHSERL2: O acetylhomoserine  thiol  lyase | Hydrogen sulfide + O Acetyl L homoserine => Acetate + H+ + L-Homocysteine | cytosol | 2.5.1.49 | WP_015929923.1 or WP_015931290.1 | -
AHCi: Adenosylhomocysteinase | S-Adenosyl-L-homocysteine + H2O <=> Adenosine + L-Homocysteine | cytosol | 3.3.1.1 | WP_015928289.1 | -
CYSTS: Cystathionine beta synthase | L-Homocysteine + L-Serine => L-Cystathionine + H2O | cytosol | 4.2.1.22 | WP_015933256.1 | -
CYSTL: Cystathionine b-lyase | L-Cystathionine + H2O => L-Homocysteine + Ammonium + Pyruvate | cytosol | 4.4.1.8 | WP_012631087.1 or WP_015929310.1 or WP_015932741.1 | -
HCYSMT: Homocysteine S-methyltransferase | S-Adenosyl-L-methionine + L-Homocysteine => S-Adenosyl-L-homocysteine + H+ + L-Methionine | cytosol | 2.1.1.10 | WP_015931496.1 | -
METAT: Methionine adenosyltransferase | ATP + H2O + L-Methionine => S-Adenosyl-L-methionine + Phosphate + Diphosphate | cytosol | 2.5.1.6 | WP_015932334.1 | -
METGL: Methionine g lyase | H2O + L-Methionine => 2-Oxobutanoate + Ammonium + Methanethiol | cytosol | 4.4.1.11 | WP_015931910.1 | -
METOX1s: Methionine oxidation (spontaneous) | Hydrogen peroxide + L-Methionine => H2O + L-Methionine Sulfoxide | cytosol | - | none (spontaneous) | -
METSOXR1: L-methionine-S-oxide reductase | L-Methionine Sulfoxide + Reduced thioredoxin => H2O + L-Methionine + Oxidized thioredoxin | cytosol | 1.8.4.14 | (WP_015927844.1 and WP_015928309.1) or (WP_015927844.1 and WP_015931652.1) | -
METOX2s: Methionine oxidation 2 (spontaneous) | Hydrogen peroxide + L-Methionine => H2O + L-methionine-R-sulfoxide | cytosol | - | none (spontaneous) | -
METSOXR2: L-methionine-R-sulfoxide reductase | L-methionine-R-sulfoxide + Reduced thioredoxin => H2O + L-Methionine + Oxidized thioredoxin | cytosol | 1.8.4.14 | WP_015927768.1 or (WP_015927768.1 and WP_015928309.1) or (WP_015927768.1 and WP_015931652.1) | -
METS: Methionine synthase | 5-Methyltetrahydrofolate + L-Homocysteine => H+ + L-Methionine + 5,6,7,8-Tetrahydrofolate | cytosol | 2.1.1.13 | WP_015931404.1 or WP_015931496.1 | -
METS_1: METS | 5-Methyltetrahydrofolate + L-Homocysteine => L-Methionine + 5,6,7,8-Tetrahydrofolate | cytosol | 2.1.1.13 | WP_015931404.1 | -
HSST: Homoserine O-succinyltransferase | L-Homoserine + Succinyl-CoA => CoA + O-Succinyl-L-homoserine | cytosol | 2.3.1.46 | WP_015929922.1 | -
SHSL1: O-succinylhomoserine lyase (L-cysteine) | L-Cysteine + O-Succinyl-L-homoserine => L-Cystathionine + H+ + Succinate | cytosol | 2.5.1.48 | WP_015931290.1 or WP_083786418.1 | -
SHSL2r: O-succinylhomoserine lyase (H2S) | Hydrogen sulfide + O-Succinyl-L-homoserine => H+ + L-Homocysteine + Succinate | cytosol | 2.5.1.48 | WP_015931290.1 | -

Genes: WP_015928289.1, WP_015929923.1, WP_015931290.1, WP_012631087.1, WP_015929310.1, WP_015932741.1, WP_015933256.1, WP_015931496.1, WP_015927464.1, WP_050783483.1, WP_015929922.1, WP_015932334.1, WP_015931910.1, WP_015931404.1, WP_015927844.1, WP_015928309.1, WP_015931652.1, WP_015927768.1, WP_083786418.1